Organism: Chitinophaga ginsengisoli. Proteins placed by automatic annotation (unreviewed entries).

Sub-pathway: L-threonine from L-aspartate
Step 1 of 5: aspartate kinase (EC 2.7.2.4). Genes: CLV42_1147 (A0A2P8FT07), CLV42_10317 (A0A2P8GGH5)
  L-aspartate + ATP = 4-phospho-L-aspartate + ADP [RHEA:23776]
Step 1 of 5: aspartate kinase (EC 2.7.2.4); homoserine dehydrogenase (EC 1.1.1.3). Genes: CLV42_11429 (A0A2P8FT27)
  L-aspartate + ATP = 4-phospho-L-aspartate + ADP [RHEA:23776]
  L-homoserine + NAD(+) = L-aspartate 4-semialdehyde + NADH + H(+) [RHEA:15757]
  L-homoserine + NADP(+) = L-aspartate 4-semialdehyde + NADPH + H(+) [RHEA:15761]
Step 2 of 5: aspartate-semialdehyde dehydrogenase (EC 1.2.1.11). Genes: asd (CLV42_10187, A0A2P8GMZ0)
  L-aspartate 4-semialdehyde + phosphate + NADP(+) = 4-phospho-L-aspartate + NADPH + H(+) [RHEA:24284]
Step 3 of 5: homoserine dehydrogenase (EC 1.1.1.3). Genes: CLV42_106278 (A0A2P8G7I1)
  L-homoserine + NADP(+) = L-aspartate 4-semialdehyde + NADPH + H(+) [RHEA:15761]
Step 4 of 5: homoserine kinase (EC 2.7.1.39). Genes: thrB (CLV42_11430, A0A2P8FT46)
  L-homoserine + ATP = O-phospho-L-homoserine + ADP + H(+) [RHEA:13985]
Step 5 of 5: threonine synthase (EC 4.2.3.1). Genes: CLV42_11431 (A0A2P8FT34)
  O-phospho-L-homoserine + H2O = L-threonine + phosphate [RHEA:10840]

Pathway: L-threonine biosynthesis (amino-acid biosynthesis) in Chitinophaga ginsengisoli.
